Pathway: Vitamin B6 metabolism - Kineobactrum salinum
KEGG pathway kim00750
Organism: Kineobactrum salinum (Prokaryotes > Bacteria > other Gammaproteobacteria > Kineobactrum)
Genes are placed on KEGG's reference pathway by orthology. The organism may not use every step.
Class: Metabolism > Metabolism of cofactors and vitamins

[Pyridoxal phosphate biosynthesis, erythrose-4P => pyridoxal-P (module M00124, complete in this genome)]
(1) D-Erythrose 4-phosphate <=> 4-Phospho-D-erythronate. D-Erythrose 4-phosphate + NAD+ + H2O <=> 4-Phospho-D-erythronate + NADH + H+ (R01825, EC 1.2.1.72). Catalysed by D-erythrose 4-phosphate dehydrogenase: G3T16_08915.
(2) 4-Phospho-D-erythronate <=> 2-Oxo-3-hydroxy-4-phosphobutanoate. 4-Phospho-D-erythronate + NAD+ <=> 2-Oxo-3-hydroxy-4-phosphobutanoate + NADH + H+ (R04210, EC 1.1.1.290). Catalysed by erythronate-4-phosphate dehydrogenase: G3T16_02080.
(3) 2-Oxo-3-hydroxy-4-phosphobutanoate <=> O-Phospho-4-hydroxy-L-threonine. O-Phospho-4-hydroxy-L-threonine + 2-Oxoglutarate <=> 2-Oxo-3-hydroxy-4-phosphobutanoate + L-Glutamate (R05085, EC 2.6.1.52). Catalysed by phosphoserine aminotransferase: serC (G3T16_03950).
(4) O-Phospho-4-hydroxy-L-threonine => 2-Amino-3-oxo-4-phosphonooxybutyrate. O-Phospho-4-hydroxy-L-threonine + NAD+ <=> 2-Amino-3-oxo-4-phosphonooxybutyrate + NADH + H+ (R05681, EC 1.1.1.262). Catalysed by 4-hydroxythreonine-4-phosphate dehydrogenase: pdxA (G3T16_11675).
(5) 2-Amino-3-oxo-4-phosphonooxybutyrate => 3-Amino-2-oxopropyl phosphate. 2-Amino-3-oxo-4-phosphonooxybutyrate <=> 3-Amino-2-oxopropyl phosphate + CO2 (R07406, EC 1.1.1.262). Catalysed by 4-hydroxythreonine-4-phosphate dehydrogenase: pdxA.
(6) 3-Amino-2-oxopropyl phosphate => Pyridoxine phosphate. 3-Amino-2-oxopropyl phosphate + 1-Deoxy-D-xylulose 5-phosphate <=> Pyridoxine phosphate + Orthophosphate + 2 H2O (R05838, EC 2.6.99.2). Catalysed by pyridoxine 5-phosphate synthase: G3T16_14545.
(7) Pyridoxine phosphate => Pyridoxal phosphate. Pyridoxine phosphate + Oxygen <=> Hydrogen peroxide + Pyridoxal phosphate (R00278, EC 1.4.3.5). Catalysed by pyridoxamine 5'-phosphate oxidase: pdxH (G3T16_12075).

[Further reactions]
- O-Phospho-4-hydroxy-L-threonine => 4-Hydroxy-L-threonine. O-Phospho-4-hydroxy-L-threonine + H2O <=> 4-Hydroxy-L-threonine + Orthophosphate (R05086, EC 4.2.3.1). Catalysed by threonine synthase: G3T16_17155.
- Pyridoxine <=> Pyridoxal. Pyridoxine + Oxygen <=> Pyridoxal + Hydrogen peroxide (R01711, EC 1.4.3.5). Catalysed by pyridoxamine 5'-phosphate oxidase: pdxH.
- Pyridoxamine phosphate => Pyridoxal phosphate. Pyridoxamine phosphate + H2O + Oxygen <=> Pyridoxal phosphate + Ammonia + Hydrogen peroxide (R00277, EC 1.4.3.5). Catalysed by pyridoxamine 5'-phosphate oxidase: pdxH.
- Pyridoxamine <=> Pyridoxal. Pyridoxamine + H2O + Oxygen <=> Pyridoxal + Ammonia + Hydrogen peroxide (R01710, EC 1.4.3.5). Catalysed by pyridoxamine 5'-phosphate oxidase: pdxH.

[Compounds on the reference map, across all species]
Pyridoxal phosphate; L-Glutamine; D-Ribose 5-phosphate; D-Glyceraldehyde 3-phosphate; Succinate semialdehyde; Pyridoxal; Glycolaldehyde; D-Erythrose 4-phosphate; Pyridoxine; Pyridoxamine; Pyridoxine phosphate; Pyridoxamine phosphate; 4-Pyridoxate; 4-Pyridoxolactone; 2-(Acetamidomethylene)succinate; 3-Hydroxy-2-methylpyridine-5-carboxylate; 4-Phospho-D-erythronate; 2-(Hydroxymethyl)-4-oxobutanoate; 3-Hydroxy-2-methylpyridine-4,5-dicarboxylate; 2-(Hydroxymethyl)-3-(acetamidomethylene)succinate; 3-Hydroxy-4-hydroxymethyl-2-methylpyridine-5-carboxylate; 2-Methyl-3-hydroxy-5-formylpyridine-4-carboxylate; Isopyridoxal; 5-Pyridoxolactone; 2-Oxo-3-hydroxy-4-phosphobutanoate; O-Phospho-4-hydroxy-L-threonine; 4-Hydroxy-L-threonine; 2-Amino-3-oxo-4-phosphonooxybutyrate; 3-Amino-2-oxopropyl phosphate

[Modules complete in this genome]
- Pyridoxal phosphate biosynthesis, erythrose-4P => pyridoxal-P (M00124)

[Related pathways]
- Glycolysis / Gluconeogenesis; Pentose phosphate pathway; Glyoxylate and dicarboxylate metabolism; Butanoate metabolism; Thiamine metabolism
